Peroxisome - Aeribacillus pallidus
KEGG pathway apak04146
Organism: Aeribacillus pallidus (Prokaryotes > Bacteria > Bacilli > Aeribacillus)
Projected from a reference pathway through KEGG orthologs, so not all of it need apply to this organism.
Only part of this genome's gene assignments is listed here.
Class: Cellular Processes > Transport and catabolism

## Genes
  AP3564_19365: NADP-dependent isocitrate dehydrogenase [K00031; EC 1.1.1.42]
  AP3564_14265: hydroxymethylglutaryl-CoA lyase [K01640; EC 4.1.3.4]
  AP3564_19175: long-chain fatty acid--CoA ligase [K01897; EC 6.2.1.3]
  AP3564_01325: catalase [K03781; EC 1.11.1.6]
  AP3564_13080: superoxide dismutase [K04564; EC 1.15.1.1]
  AP3564_18195: superoxide dismutase [K04564; EC 1.15.1.1]
